Organism: Mycobacterium paraseoulense. Proteins placed by automatic annotation (unreviewed entries).

Member: trehalose-phosphatase (EC 3.1.3.12). Genes: BST39_05150 (A0A1X0IEL2)
  alpha,alpha-trehalose 6-phosphate + H2O = alpha,alpha-trehalose + phosphate [RHEA:23420]
Other members. Genes: BST39_11740 (A0A1X0ICE1)

Pathway: trehalose biosynthesis (glycan biosynthesis) in Mycobacterium paraseoulense.
